One subsystem of EMBL GEMs Lacimicrobium alkaliphilum YelD216, a genome-scale metabolic model of Lacimicrobium alkaliphilum YelD216: 94 reactions and 81 genes.
The model file names no subsystems; reactions are grouped by the subsystem or pathway that their identifiers have in BiGG, VMH, KEGG or MetaCyc, so a group may be only a fragment of its pathway.

- H2O + 2-Hydroxyhepta-2-4-dienedioate → 2,4-Dihydroxyhept-2-enedioate in the cytosol. 2hh24dd hydratase, encoded by WP_062475351.1.
- 2,4-Dihydroxyhept-2-enedioate → Pyruvate + Succinic semialdehyde in the cytosol. 2,4-dihydroxyhept-2-ene-1,7-dioic acid aldolase (EC 4.1.2.52), no gene assigned.
- 2-Dehydro-3-deoxy-D-galactonate 6-phosphate ⇌ Glyceraldehyde 3-phosphate + Pyruvate in the cytosol. 2-dehydro-3-deoxy-6-phosphogalactonate aldolase (EC 4.1.2.55), encoded by WP_062475575.1.
- D-Tagatose 1,6-biphosphate ⇌ Dihydroxyacetone phosphate + Glyceraldehyde 3-phosphate in the cytosol. Tagatose-bisphosphate aldolase (EC 4.1.2.40), no gene assigned.
- Glycerol 3-phosphate + Nicotinamide adenine dinucleotide phosphate ⇌ Dihydroxyacetone phosphate + H+ + Nicotinamide adenine dinucleotide phosphate - reduced in the cytosol. Glycerol-3-phosphate dehydrogenase (NADP) (EC 1.1.1.94), encoded by WP_062483298.1.
- Methylisocitrate ⇌ Pyruvate + Succinate in the cytosol. Methylisocitrate lyase (EC 4.1.3.30), encoded by WP_062478145.1.
- Succinyl-CoA + 3-Methylbutanoic acid ⇌ Succinate + Isovaleryl-CoA in the cytosol. 3-oxoacid CoA-transferase (Succinyl-CoA: 3-methylbutanoate), encoded by WP_062483046.1.
- 4-Methyl-2-oxopentanoate + Coenzyme A + Ferredoxin (oxidized form 4:2) ⇌ CO2 + H+ + Isovaleryl-CoA + Ferredoxin (reduced form 4:2) in the cytosol. 4-methyl-2-oxopentaoate dehydrogenase (ferredoxin), no gene assigned.
- Propanoyl-CoA + Succinate → Propionate (n-C3:0) + Succinyl-CoA in the cytosol. Propanoyl-CoA: succinate CoA-transferase (EC 2.8.3.1), encoded by WP_062483046.1.
- ATP + Coenzyme A + Propionate (n-C3:0) → ADP + Phosphate + Propanoyl-CoA in the cytosol. Acetate-CoA ligase (ADP-forming) (EC 6.2.1.13), encoded by WP_062478870.1.
- H2O + Oxaloacetate + Propanoyl-CoA → 2-Methylcitrate + Coenzyme A + H+ in the cytosol. 2-methylcitrate synthase (EC 2.3.3.5), encoded by WP_062478148.1.
- 2-Methylcitrate → Cis-2-Methylaconitate + H2O in the cytosol. 2-methylcitrate dehydratase (EC 4.2.1.79), no gene assigned.
- Cis-2-Methylaconitate + H2O ⇌ Methylisocitrate in the cytosol. 2-methylisocitrate dehydratase (EC 4.2.1.99), encoded by WP_062478151.1 or WP_062481906.1 or WP_062482295.1.
- 5-Dehydro-D-gluconate + H+ + Nicotinamide adenine dinucleotide phosphate - reduced ⇌ D-Gluconate + Nicotinamide adenine dinucleotide phosphate in the cytosol. 5-dehydro-D-gluconate reductase (EC 1.1.1.69), encoded by WP_062484339.1.
- ATP + D-Gluconate → 6-Phospho-D-gluconate + ADP + H+ in the cytosol. Gluconokinase (EC 2.7.1.12), encoded by WP_062483160.1.
- D-Ribulose 5-phosphate ⇌ D-Arabinose 5-phosphate in the cytosol. Arabinose-5-phosphate isomerase (EC 5.3.1.13), encoded by WP_062480883.1.
- N-acetylmuramate 6-phosphate + H2O → N-Acetyl-D-glucosamine 6-phosphate + D-Lactate in the cytosol. N-acetylmuramate 6-phosphate hydrolase (EC 4.2.1.126), encoded by WP_062482584.1.
- N-Acetyl-D-glucosamine 6-phosphate + H2O → Acetate + D-Glucosamine 6-phosphate in the cytosol. N-acetylglucosamine-6-phosphate deacetylase (EC 3.5.1.25), encoded by WP_062477055.1 or WP_062479784.1 or WP_062480128.1.
- D-Glucosamine 6-phosphate + H2O → D-Fructose 6-phosphate + Ammonium in the cytosol. Glucosamine-6-phosphate deaminase (EC 3.5.99.6), encoded by WP_062480132.1.
- N-Acetyl-D-mannosamine 6-phosphate ⇌ N-Acetyl-D-glucosamine 6-phosphate in the cytosol. N-acetylmannosamine 6-phosphate epimerase (EC 5.1.3.9), no gene assigned.
- Allantoate + 2 H+ + 2 H2O → CO2 + 2 Ammonium + (-)-Ureidoglycolate in the cytosol. Allantoate amidohydrolase (EC 3.5.3.9), encoded by WP_062475542.1 or WP_062481671.1.
- D-Altronate → 2-Dehydro-3-deoxy-D-gluconate + H2O in the cytosol. Altronate hydrolase (EC 4.2.1.7), encoded by WP_062476154.1.
- 2-Dehydro-3-deoxy-D-gluconate + ATP → 2-Dehydro-3-deoxy-D-gluconate 6-phosphate + ADP + H+ in the cytosol. 2-dehydro-3-deoxygluconokinase (EC 2.7.1.45), encoded by WP_062475770.1.
- N-Acetyl-D-mannosamine + ATP → N-Acetyl-D-mannosamine 6-phosphate + ADP + H+ in the cytosol. N-acetyl-D-mannosamine kinase (EC 2.7.1.60), no gene assigned.
- D Arabinose ⇌ D-Ribulose in the cytosol. L-fucose isomerase (EC 5.3.1.3), encoded by WP_062481209.1.
- L-Arabinose ⇌ L-Ribulose in the cytosol. L-arabinose isomerase (EC 5.3.1.4), encoded by WP_062482800.1.
- ATP + L-Ribulose → ADP + H+ + L-Ribulose 5-phosphate in the cytosol. L-ribulokinase (L-ribulose) (EC 2.7.1.16), encoded by WP_062482805.1.
- L-Ribulose 5-phosphate ⇌ D-Xylulose 5-phosphate in the cytosol. L-ribulose-phosphate 4-epimerase (EC 5.1.3.4), encoded by WP_062482803.1.
- H2O + Cyclic diguanosine monophosphate → H+ + 5-Phosphoguanylyl(3->5)guanosine in the cytosol. 3,5-cyclic-nucleotide phosphodiesterase, encoded by WP_062474728.1 or WP_062475453.1 or WP_062476402.1 or WP_062477950.1 or WP_062478597.1 or WP_062480607.1 or WP_062481378.1 or WP_062482532.1 or WP_062483596.1.
- Cytidine + H2O → Cytosine + D-Ribose in the cytosol. Cytidine hydrolase (EC 3.2.2.8), encoded by WP_062475007.1.
- ATP + D-Ribose → ADP + H+ + Alpha-D-Ribose 5-phosphate in the cytosol. Ribokinase (EC 2.7.1.15), encoded by WP_062475009.1.
- Butanoyl-CoA + Flavin adenine dinucleotide oxidized + H2O + Nicotinamide adenine dinucleotide → Acetoacetyl-CoA + Flavin adenine dinucleotide reduced + H+ + Nicotinamide adenine dinucleotide - reduced in the cytosol. Fatty acid oxidation (Butanoyl-CoA ), encoded by WP_062479584.1 and WP_062483423.1.
- Formyl-CoA + Oxalate ⇌ Formate + Oxalyl-CoA in the cytosol. Formyl-CoA Transferase (EC 2.8.3.16), encoded by WP_062475597.1.
- D-Galactonate → 2-Dehydro-3-deoxy-D-galactonate + H2O in the cytosol. Galactonate dehydratase (EC 4.2.1.6), encoded by WP_062475575.1 or WP_062483122.1.
- 2-Dehydro-3-deoxy-D-galactonate + ATP → 2-Dehydro-3-deoxy-D-galactonate 6-phosphate + ADP + H+ in the cytosol. 2-dehydro-3-deoxygalactonokinase (EC 2.7.1.58), encoded by WP_062475578.1.
- H2O + Melibiose → D-Galactose + D-Glucose in the cytosol. A-galactosidase (melibiose) (EC 3.2.1.22), encoded by WP_082633144.1.
- ATP + D-Galactose ⇌ ADP + Alpha-D-Galactose 1-phosphate + H+ in the cytosol. Galactokinase (EC 2.7.1.6), no gene assigned.
- Alpha-D-Galactose 1-phosphate + UDPglucose ⇌ D-Glucose 1-phosphate + UDPgalactose in the cytosol. UDPglucose--hexose-1-phosphate uridylyltransferase (EC 2.7.7.12), no gene assigned.
- Maltopentaose + Phosphate ⇌ D-Glucose 1-phosphate + Maltotetraose in the cytosol. Maltodextrin phosphorylase (maltopentaose) (EC 2.4.1.1), encoded by WP_062480048.1.
- Maltohexaose + Phosphate ⇌ D-Glucose 1-phosphate + Maltopentaose in the cytosol. Maltodextrin phosphorylase (maltohexaose) (EC 2.4.1.1), encoded by WP_062480048.1.
- Maltoheptaose + Phosphate ⇌ D-Glucose 1-phosphate + Maltohexaose in the cytosol. Maltodextrin phosphorylase (maltoheptaose) (EC 2.4.1.1), encoded by WP_062480048.1.
- D-Glucose 1-phosphate ⇌ D-Glucose 6-phosphate in the cytosol. Phosphoglucomutase (EC 5.4.2.5), encoded by WP_062480049.1 or WP_062482796.1.
- Maltose + Maltohexaose → D-Glucose + Maltoheptaose in the cytosol. Amylomaltase (maltohexaose) (EC 2.4.1.25), encoded by WP_062478825.1.
- D-Glucose ⇌ D-Fructose in the cytosol. Xylose isomerase (EC 5.3.1.5), encoded by WP_062483170.1.
- ATP + D-Fructose → ADP + D-Fructose 6-phosphate + H+ in the cytosol. Hexokinase (D-fructose:ATP) (EC 2.7.1.4), encoded by WP_062480261.1 or WP_062484349.1.
- H2O + Maltoheptaose → D-Glucose + Maltohexaose in the cytosol. Maltodextrin glucosidase (maltoheptaose) (EC 3.2.1.20), encoded by WP_062476713.1 or WP_082633144.1.
- H2O + Maltohexaose → D-Glucose + Maltopentaose in the cytosol. Maltodextrin glucosidase (maltohexaose) (EC 3.2.1.20), encoded by WP_062476713.1 or WP_082633144.1.
- Maltose + Maltopentaose → D-Glucose + Maltohexaose in the cytosol. Amylomaltase (maltopentaose) (EC 2.4.1.25), encoded by WP_062478825.1.
- H2O + Maltopentaose → D-Glucose + Maltotetraose in the cytosol. Maltodextrin glucosidase (maltopentaose) (EC 3.2.1.74), encoded by WP_062476713.1 or WP_082633144.1.
- Maltose + Maltotetraose → D-Glucose + Maltopentaose in the cytosol. Amylomaltase (maltotetraose) (EC 2.4.1.25), encoded by WP_062478825.1.
- H2O + Maltotetraose → D-Glucose + Maltotriose in the cytosol. Maltodextrin glucosidase (maltotetraose), encoded by WP_062476713.1 or WP_082633144.1.
- Maltose + Maltotriose → D-Glucose + Maltotetraose in the cytosol. Amylomaltase (maltotriose) (EC 2.4.1.25), encoded by WP_062478825.1.
- H2O + Maltotriose → D-Glucose + Maltose in the cytosol. Maltodextrin glucosidase (maltotriose) (EC 3.2.1.20), encoded by WP_062476713.1 or WP_082633144.1.
- Trehalose ⇌ Maltose in the cytosol. Maltose trehalose isomerase (EC 5.4.99.16), encoded by WP_062480267.1.
- UDPglucose ⇌ UDPgalactose in the cytosol. UDPglucose 4-epimerase (EC 5.1.3.2), encoded by WP_062480877.1 or WP_062480944.1 or WP_082633232.1.
- ATP + Glycerol → ADP + Glycerol 3-phosphate + H+ in the cytosol. Glycerol kinase (EC 2.7.1.30), encoded by WP_062475116.1.
- D-Glucuronate ⇌ D-Fructuronate in the cytosol. Glucuronate isomerase (D-glucuronate) (EC 5.3.1.12), encoded by WP_062476157.1.
- D-Mannonate + Nicotinamide adenine dinucleotide ⇌ D-Fructuronate + H+ + Nicotinamide adenine dinucleotide - reduced in the cytosol. Mannonate oxidoreductase (EC 1.1.1.57), encoded by WP_062476160.1.
- D-Galacturonate ⇌ D-Tagaturonate in the cytosol. Glucuronate isomerase (D-galacturonate) (EC 5.3.1.12), encoded by WP_062476157.1.
- D-Altronate + Nicotinamide adenine dinucleotide ⇌ H+ + Nicotinamide adenine dinucleotide - reduced + D-Tagaturonate in the cytosol. Tagaturonate reductase (EC 1.1.1.58), no gene assigned.
- ATP + D-Mannose → ADP + H+ + D-Mannose 6-phosphate in the cytosol. Hexokinase (D-mannose:ATP) (EC 2.7.1.7), no gene assigned.
- D-Mannose 1-phosphate ⇌ D-Mannose 6-phosphate in the cytosol. Phosphomannomutase (EC 5.4.2.8), encoded by WP_062477437.1.
- Hydroxypyruvate ⇌ 2-Hydroxy-3-oxopropanoate in the cytosol. Hydroxypyruvate isomerase (EC 5.3.1.22), encoded by WP_062483815.1.
- 2-Hydroxy-3-oxopropanoate + H+ + Nicotinamide adenine dinucleotide - reduced ⇌ (R)-Glycerate + Nicotinamide adenine dinucleotide in the cytosol. Tartronate semialdehyde reductase (EC 1.1.1.60), encoded by WP_062479537.1.
- H+ + Hydroxypyruvate + Nicotinamide adenine dinucleotide - reduced → (R)-Glycerate + Nicotinamide adenine dinucleotide in the cytosol. Hydroxypyruvate reductase (NADH) (EC 1.1.1.81), encoded by WP_062479530.1.
- Myo-Inositol + Nicotinamide adenine dinucleotide phosphate ⇌ H+ + Nicotinamide adenine dinucleotide phosphate - reduced + 2-Inosose in the cytosol. Ketoinositol reductase, encoded by WP_062476931.1 or WP_062483954.1.
- H2O + Lactose → D-Galactose + D-Glucose in the cytosol. B-galactosidase (EC 3.2.1.23), encoded by WP_082633371.1.
- H2O + Lactose → D-Galactose + D-Glucose in the periplasm. B-galactosidase (EC 3.2.1.23), encoded by WP_062482916.1.
- H2O + L-Lactaldehyde + Nicotinamide adenine dinucleotide → 2 H+ + L-Lactate + Nicotinamide adenine dinucleotide - reduced in the cytosol. Lactaldehyde dehydrogenase (EC 1.2.1.22), encoded by WP_062478395.1.
- H+ + L-Lactaldehyde + Nicotinamide adenine dinucleotide - reduced ⇌ (S)-Propane-1,2-diol + Nicotinamide adenine dinucleotide in the cytosol. Lacaldehyde reductase (S-propane-1,2-diol forming) (EC 1.1.1.77), encoded by WP_062482929.1.
- D-Mannonate → 2-Dehydro-3-deoxy-D-gluconate + H2O in the cytosol. D-mannonate hydrolyase (EC 4.2.1.8), no gene assigned.
- H2O + 2-Oxopent-4-enoate → 4-Hydroxy-2-oxopentanoate in the cytosol. 2-oxopent-4-enoate hydratase (EC 4.2.1.80), encoded by WP_062475348.1 or WP_062475351.1.
- 4-Hydroxy-2-oxopentanoate → Acetaldehyde + Pyruvate in the cytosol. 4-hydroxy-2-oxopentanoate aldolase (EC 4.1.3.39), encoded by WP_062475366.1.
- Acetaldehyde + H2O + Ferredoxin (oxidized form 4:2) → Acetate + 3 H+ + Ferredoxin (reduced form 4:2) in the cytosol. Acetaldehyde:ferredoxin oxidoreductase, no gene assigned.
- Acetaldehyde + H2O + Nicotinamide adenine dinucleotide → Acetate + 2 H+ + Nicotinamide adenine dinucleotide - reduced in the cytosol. Aldehyde dehydrogenase (acetaldehyde, NAD) (EC 1.2.1.5), encoded by WP_062475595.1 or WP_062478395.1 or WP_062482929.1 or WP_062483848.1.
- ATP + D-Tagatose 6-phosphate → ADP + H+ + D-Tagatose 1,6-biphosphate in the cytosol. Phosphofructokinase (EC 2.7.1.56), encoded by WP_062479913.1.
- 2-Phosphoglycolate + H2O → Glycolate + Phosphate in the cytosol. Phosphoglycolate phosphatase (EC 3.1.3.18), encoded by WP_062479389.1 or WP_062479872.1 or WP_062483289.1.
- H2O + Sucrose → D-Fructose + D-Glucose in the cytosol. Sucrose hydrolyzing enzyme (EC 3.2.1.48), encoded by WP_062476713.1.
- H2O + Alpha,alpha'-Trehalose 6-phosphate → D-Glucose 6-phosphate + D-Glucose in the cytosol. Trehalose-6-phosphate hydrolase (EC 3.2.1.93), encoded by WP_062476713.1.
- H2O + UDP-N-acetyl-D-galactosamine → N-Acetyl-D-galactosamine 1-phosphate + 2 H+ + UMP in the periplasm. UDP-N-acetyl-D-galactosamine pyrophosphohydrolase (periplasm) (EC 3.6.1.45), encoded by WP_062480109.1.
- H2O + UDP-N-acetyl-D-glucosamine → N-Acetyl-D-glucosamine 1-phosphate + 2 H+ + UMP in the periplasm. UDP-N-acetyl-D-glucosamine pyrophosphohydrolase (periplasm) (EC 3.6.1.45), encoded by WP_062480109.1.
- H2O + UDPgalactose → Alpha-D-Galactose 1-phosphate + 2 H+ + UMP in the periplasm. UDPgalactose pyrophosphohydrolase (EC 3.6.1.45), encoded by WP_062480109.1.
- H2O + UDPglucose → D-Glucose 1-phosphate + 2 H+ + UMP in the periplasm. UDPglucose pyrophosphohydrolase (EC 3.6.1.9), encoded by WP_062480109.1.
- H2O + UDP-D-glucuronate → D-Glucuronate 1-phosphate + 2 H+ + UMP in the periplasm. UDP-D-glucuronate pyrophosphohydrolase (periplasm), encoded by WP_062480109.1.
- D-Glucuronate 1-phosphate + H2O → D-Glucuronate + Phosphate in the periplasm. Glucuronate 1-phosphate phosphatase (periplasm), no gene assigned.
- H2O + Uridine → D-Ribose + Uracil in the cytosol. Uridine hydrolase (EC 3.2.2.3), encoded by WP_062475007.1.
- D-Xylose ⇌ D-Xylulose in the cytosol. Xylose isomerase (EC 5.3.1.5), encoded by WP_062483170.1.
- ATP + D-Xylulose → ADP + H+ + D-Xylulose 5-phosphate in the cytosol. Xylulokinase (EC 2.7.1.17), encoded by WP_062482805.1 or WP_062483168.1.
- ATP + L-Xylulose → ADP + H+ + L-Xylulose 5-phosphate in the cytosol. L-xylulokinase (EC 2.7.1.53), encoded by WP_062482805.1.
- L-Xylulose 5-phosphate → L-Ribulose 5-phosphate in the cytosol. L-xylulose 5-phosphate 3-epimerase (EC 5.1.3.22), encoded by WP_062482803.1.
- Gamma-glutamyl-gamma-butyraldehyde + H2O + Nicotinamide adenine dinucleotide phosphate ⇌ Gamma-glutamyl-gamma aminobutyric acid + 2 H+ + Nicotinamide adenine dinucleotide phosphate - reduced in the cytosol. Gamma-glutamyl-gamma aminobutyric acid dehydrogenase (EC 1.2.1.-), encoded by WP_062478395.1.
- Gamma-glutamyl-gamma aminobutyric acid + H2O → 4-Aminobutanoate + L-Glutamate in the cytosol. Gamma-glutamyl-gamma-aminobutyric acid hydrolase (EC 3.5.1.94), encoded by WP_062484061.1.
- ATP + L-Glutamate + Putrescine → ADP + Gamma-glutamyl-putrescine + H+ + Phosphate in the cytosol. Gamma glutamyl putrescine synthase (EC 6.3.1.11), encoded by WP_062478412.1.
- Gamma-glutamyl-putrescine + H2O + O2 → Gamma-glutamyl-gamma-butyraldehyde + Hydrogen peroxide + Ammonium in the cytosol. Gamma glutamyl putrescine oxidase, encoded by WP_062478391.1.

Subsystem: Alternate Carbon Metabolism